# Tp57577_TGAC_v2_gene29568 targets

Organism: Trifolium pratense
Source: PlantRegMap
Method: promoter motif matches that lie in conserved elements or pass the FunTFBS conservation filter

Targets with a functional binding site (FunTFBS) (19):
Tp57577_TGAC_v2_gene10762, Tp57577_TGAC_v2_gene11573, Tp57577_TGAC_v2_gene12484, Tp57577_TGAC_v2_gene15291, Tp57577_TGAC_v2_gene18077, Tp57577_TGAC_v2_gene1836, Tp57577_TGAC_v2_gene2704, Tp57577_TGAC_v2_gene27264, Tp57577_TGAC_v2_gene27818, Tp57577_TGAC_v2_gene30901, Tp57577_TGAC_v2_gene34188, Tp57577_TGAC_v2_gene34241, Tp57577_TGAC_v2_gene38254, Tp57577_TGAC_v2_gene5549, Tp57577_TGAC_v2_gene6054, Tp57577_TGAC_v2_gene6176, Tp57577_TGAC_v2_gene6993, Tp57577_TGAC_v2_gene8196, Tp57577_TGAC_v2_gene8647

Targets with a motif in a conserved element (36):
Tp57577_TGAC_v2_gene9600, Tp57577_TGAC_v2_gene11284, Tp57577_TGAC_v2_gene25228, Tp57577_TGAC_v2_gene38273, Tp57577_TGAC_v2_gene19553, Tp57577_TGAC_v2_gene31910, Tp57577_TGAC_v2_gene24848, Tp57577_TGAC_v2_gene26105, Tp57577_TGAC_v2_gene16664, Tp57577_TGAC_v2_gene6407, Tp57577_TGAC_v2_gene11287, Tp57577_TGAC_v2_gene15619, Tp57577_TGAC_v2_gene14065, Tp57577_TGAC_v2_gene28510, Tp57577_TGAC_v2_gene25025, Tp57577_TGAC_v2_gene33994, Tp57577_TGAC_v2_gene15780, Tp57577_TGAC_v2_gene24858, Tp57577_TGAC_v2_gene32707, Tp57577_TGAC_v2_gene32131, Tp57577_TGAC_v2_gene13448, Tp57577_TGAC_v2_gene12240, Tp57577_TGAC_v2_gene14765, Tp57577_TGAC_v2_gene39076, Tp57577_TGAC_v2_gene3007,
Tp57577_TGAC_v2_gene9760, Tp57577_TGAC_v2_gene10731, Tp57577_TGAC_v2_gene17041, Tp57577_TGAC_v2_gene11359, Tp57577_TGAC_v2_gene31642, Tp57577_TGAC_v2_gene3399, Tp57577_TGAC_v2_gene23545, Tp57577_TGAC_v2_gene29108, Tp57577_TGAC_v2_gene9754, Tp57577_TGAC_v2_gene14314, Tp57577_TGAC_v2_gene20215
